Pathway: Nucleocytoplasmic transport - Fusarium musae
KEGG pathway fmu03013
Organism: Fusarium musae (Eukaryotes > Fungi > Ascomycetes > Sordariomycetes)
Projected from a reference pathway through KEGG orthologs, so not all of it need apply to this organism.
Class: Genetic Information Processing > Translation

The exchange of molecules between the nucleus and cytoplasm is mediated through nuclear pore complexes (NPCs) embedded in the nuclear envelope. The NPC is composed of highly conserved, distinct structural modules: the inner pore ring, the cytoplasmic and nuclear rings as well as the cytoplasmic filaments and the nuclear basket. Nuclear transport receptors (e.g. importins and exportins) mediate translocation of cargos through the NPC. Cargo proteins harbouring a nuclear export signal (NES) bind to exportins and Ran-GTP to form an export complex in the nucleoplasm. Nuclear export of bulk mRNA is provided by the non-karyopherin transport proteins TAP-p15 in a Ran-GTP-independent manner. Several EJC factors are known to function in mRNA export.

Genes:
  J7337_002785: hypothetical protein [K18723]
  DBP5 (J7337_005722): RNA helicase required for poly(A+) mRNA export [K18655; EC 5.6.2.7]
  GLE2 (J7337_005913): RNA export factor gle2 [K14298]
  J7337_008502: hypothetical protein [K14297]
  J7337_000980: hypothetical protein [K14319]
  HUS5 (J7337_005566): SUMO conjugating enzyme Hus5 [K10577]
  J7337_000739: hypothetical protein [K14303]
  SEC13 (J7337_003848): GTPase-activating protein S13 [K14004]
  J7337_000573: hypothetical protein [K14301]
  J7337_005598: hypothetical protein [K14300]
  J7337_004630: hypothetical protein [K14299]
  J7337_010037: hypothetical protein [K25129]
  J7337_002608: hypothetical protein [K14306]
  J7337_011626: hypothetical protein [K14307]
  J7337_004102: hypothetical protein [K14308]
  J7337_009627: hypothetical protein [K14310]
  J7337_009606: hypothetical protein [K14311]
  J7337_009476: hypothetical protein [K14312]
  NIC96 (J7337_000455): nuclear pore complex subunit [K14309]
  J7337_009940: hypothetical protein [K14315]
  J7337_007073: hypothetical protein [K18725]
  J7337_002997: hypothetical protein [K18724]
  POM33 (J7337_009416): Transmembrane nucleoporin [K20724]
  J7337_004260: hypothetical protein [K09291]
  J7337_002922: hypothetical protein [K15042]
  J7337_004014: hypothetical protein [K14293]
  J7337_010594: hypothetical protein [K18752]
  J7337_004396: hypothetical protein [K15436]
  J7337_007266: hypothetical protein [K20221]
  J7337_007167: hypothetical protein [K20222]
  J7337_008854: hypothetical protein [K20223]
  J7337_004540: hypothetical protein [K20224]
  J7337_001527: hypothetical protein [K25201]
  J7337_009974: hypothetical protein [K14290]
  J7337_002953: hypothetical protein [K18423]
  LOS1 (J7337_002323): pre-tRNA nuclear export protein [K14288]
  J7337_007091: hypothetical protein [K14289]
  J7337_000798: hypothetical protein [K07936]
  TEF1 (J7337_008724): translation elongation factor EF-1 alpha [K03231]
  J7337_003009: hypothetical protein [K12882]
  CBP20 (J7337_009658): Nuclear cap-binding protein subunit 2 [K12883]
  NMD3 (J7337_004438): ribosome-binding protein [K07562]
  J7337_003589: hypothetical protein [K12876]
  J7337_005484: hypothetical protein [K12877]
  FAL1 (J7337_006509): RNA helicase [K13025; EC 5.6.2.7]
  J7337_008554: hypothetical protein [K14325]
  J7337_002617: hypothetical protein [K12881]
  J7337_009903: hypothetical protein [K12881]
  J7337_010694: hypothetical protein [K14327]
  J7337_000421: hypothetical protein [K14328]
  J7337_000994: hypothetical protein [K14284]
  J7337_006566: hypothetical protein [K14285]
  SUB2 (J7337_008355): Suppressor of the cold-sensitive snRNP biogenesis mutant brr1-1 [K12812; EC 5.6.2.7]
  J7337_000796: hypothetical protein [K13171]
  J7337_000696: hypothetical protein [K14294]
  J7337_009723: hypothetical protein [K12878]
  J7337_009490: hypothetical protein [K12879]
  J7337_000822: hypothetical protein [K13174]
  J7337_000601: hypothetical protein [K12880]
